DNA damage response > photoreactivation
Brassica napus, MapMan bin assignment (PLAZA 5.0)

Identifier: 14.9
Parent bin: DNA damage response
Child terms with annotated genes: DNA damage response > photoreactivation > 6-4-type photolyase (UVR3) (2); DNA damage response > photoreactivation > class II photolyase (PHR1) (2)

DNA damage response > photoreactivation > 6-4-type photolyase (UVR3) (2):
A01p38460, C01p48790

DNA damage response > photoreactivation > class II photolyase (PHR1) (2):
C08p15390 A08p32870
